One subsystem of EMBL GEMs Peptoclostridium litorale DSM 5388 W6, a genome-scale metabolic model of Peptoclostridium litorale DSM 5388 W6: 18 reactions and 27 genes.
The model file names no subsystems; reactions are grouped by the subsystem or pathway that their identifiers have in BiGG, VMH, KEGG or MetaCyc, so a group may be only a fragment of its pathway.

reaction | equation | compartment | EC | gene rule | PMID
Enolase | D-Glycerate 2-phosphate <=> H2O + Phosphoenolpyruvate | cytosol | 4.2.1.11 | WP_038263441.1 | -
Pyruvate kinase | ADP + H+ + Phosphoenolpyruvate => ATP + Pyruvate | cytosol | 2.7.1.40 | WP_038266152.1 | -
Phosphoenolpyruvate synthase | ATP + H2O + Pyruvate => AMP + 2 H+ + Phosphoenolpyruvate + Phosphate | cytosol | 2.7.9.2 | WP_038262749.1 or WP_077216462.1 | -
Glycine-cleavage complex | NAD+ + Dihydrolipolprotein => H+ + NADH + Lipoylprotein | cytosol | 1.8.1.4 | WP_052635885.1 or (WP_038267043.1 and WP_038267046.1 and WP_038267048.1 and WP_052635885.1) | -
Hexokinase (D-glucose:ATP) | ATP + D-Glucose => ADP + D-Glucose 6-phosphate + H+ | cytosol | 2.7.1.2 | WP_077216448.1 | -
Glucose-6-phosphate isomerase | D-Glucose 6-phosphate <=> D-Fructose 6-phosphate | cytosol | 5.3.1.9 | WP_052636376.1 | -
Phosphofructokinase | ATP + D-Fructose 6-phosphate => ADP + D-Fructose 1,6-bisphosphate + H+ | cytosol | 2.7.1.11 | WP_038266150.1 | -
Fructose-bisphosphate aldolase | D-Fructose 1,6-bisphosphate <=> Dihydroxyacetone phosphate + Glyceraldehyde 3-phosphate | cytosol | 4.1.2.13 | WP_038264070.1 | -
Triose-phosphate isomerase | Dihydroxyacetone phosphate <=> Glyceraldehyde 3-phosphate | cytosol | 5.3.1.1 | WP_038263435.1 | -
Glyceraldehyde-3-phosphate dehydrogenase | Glyceraldehyde 3-phosphate + NAD+ + Phosphate <=> 3-Phospho-D-glyceroyl phosphate + H+ + NADH | cytosol | 1.2.1.59 | WP_038262010.1 | -
Phosphoglycerate kinase | 3-Phospho-D-glycerate + ATP <=> 3-Phospho-D-glyceroyl phosphate + ADP | cytosol | 2.7.2.3 | WP_038263432.1 | -
Fructose-bisphosphatase | D-Fructose 1,6-bisphosphate + H2O => D-Fructose 6-phosphate + Phosphate | cytosol | 3.1.3.11 | WP_038263500.1 or WP_038265974.1 | -
Phosphoglycerate mutase | D-Glycerate 2-phosphate <=> 3-Phospho-D-glycerate | cytosol | 5.4.2.12 | WP_038262048.1 or WP_038263438.1 or WP_038265336.1 or WP_077216559.1 | -
1,4-alpha-glucan branching enzyme (glycogen -> bglycogen) | Glycogen => Branching glycogen | cytosol | 2.4.1.18 | WP_077216472.1 | -
Glycogen debranching enzyme (bglycogen -> glycogen) | Branching glycogen => Glycogen | cytosol | 2.4.1.18 | - | -
Glycogen phosphorylase | Glycogen + Phosphate => D-Glucose 1-phosphate | cytosol | - | WP_038262543.1 or WP_038262782.1 or WP_077216472.1 | -
Glucose-1-phosphate adenylyltransferase | ATP + D-Glucose 1-phosphate + H+ => ADPglucose + Diphosphate | cytosol | 2.7.7.27 | WP_038262533.1 or WP_038262536.1 | -
Glycogen synthase (ADPGlc) | ADPglucose => ADP + Glycogen + H+ | cytosol | 2.4.1.21 | WP_038262539.1 | -

Subsystem: Glycolysis / Gluconeogenesis